Organism: Chlamydomonas reinhardtii
Source: MapMan bin assignment (PLAZA 5.0)

Component MIP1 (1):
CHLRE_07g326300v5

Component MIP2 (1):
- CHLRE_09g415400v5 (uncharacterized protein)

MapMan bin: Vesicle trafficking > Golgi-ER retrograde trafficking > vesicle tethering > DSL1 tethering complex
Identifier: 22.2.3.2
Parent bin: Vesicle trafficking > Golgi-ER retrograde trafficking > vesicle tethering
Child terms with annotated genes: Vesicle trafficking > Golgi-ER retrograde trafficking > vesicle tethering > DSL1 tethering complex > component MIP1 (1); Vesicle trafficking > Golgi-ER retrograde trafficking > vesicle tethering > DSL1 tethering complex > component MIP2 (1)
